Phosphatidylserine biosynthesis in Onychorhynchus coronatus

Class: Phospholipid metabolism. Proteins placed by automatic annotation (unreviewed entries).

Member: L-serine-phosphatidylethanolamine phosphatidyltransferase (EC 2.7.8.29). Genes: Ptdss1_1 (ONYCOR_R03679, A0A7K6A8D3)
  a 1,2-diacyl-sn-glycero-3-phosphoethanolamine + L-serine = a 1,2-diacyl-sn-glycero-3-phospho-L-serine + ethanolamine [RHEA:27606]
  1-(1Z-octadecenyl)-2-(9Z-octadecenoyl)-sn-glycero-3-phosphoethanolamine + L-serine = 1-(1Z-octadecenyl)-2-(9Z-octadecenoyl)-sn-glycero-3-phospho-L-serine + ethanolamine [RHEA:41600]
  1-hexadecanoyl-2-(4Z,7Z,10Z,13Z,16Z,19Z-docosahexaenoyl)-sn-glycero-3-phosphoethanolamine + L-serine = 1-hexadecanoyl-2-(4Z,7Z,10Z,13Z,16Z,19Z-docosahexaenoyl)-sn-glycero-3-phosphoserine + ethanolamine [RHEA:41488]
  1-octadecanoyl-2-(9Z-octadecenoyl)-sn-glycero-3-phosphoethanolamine + L-serine = 1-octadecanoyl-2-(9Z-octadecenoyl)-sn-glycero-3-phospho-L-serine + ethanolamine [RHEA:40795]
  1-octadecanoyl-2-(5Z,8Z,11Z,14Z)-eicosatetraenoyl-sn-glycero-3-phosphoethanolamine + L-serine = 1-octadecanoyl-2-(5Z,8Z,11Z,14Z)-eicosatetraenoyl-sn-glycero-3-phosphoserine + ethanolamine [RHEA:41500]
  1-(1Z-octadecenyl)-2-(4Z,7Z,10Z,13Z,16Z,19Z-docosahexaenoyl)-sn-glycero-3-phosphoethanolamine + L-serine = 1-(1Z-octadecenyl)-2-(4Z,7Z,10Z,13Z,16Z,19Z-docosahexaenoyl)-sn-glycero-3-phospho-L-serine + ethanolamine [RHEA:41496]
  1-hexadecanoyl-2-(9Z-octadecenoyl)-sn-glycero-3-phosphoethanolamine + L-serine = 1-hexadecanoyl-2-(9Z-octadecenoyl)-sn-glycero-3-phospho-L-serine + ethanolamine [RHEA:41484]
  1-(1Z-octadecenyl)-2-(5Z,8Z,11Z,14Z- eicosatetraenoyl)-sn-glycero-3-phosphoethanolamine + L-serine = 1-(1Z-octadecenyl)-2-(5Z,8Z,11Z,14Z-eicosatetraenoyl)-sn-glycero-3-phospho-L-serine + ethanolamine [RHEA:41604]
  1-octadecanoyl-2-(4Z,7Z,10Z,13Z,16Z,19Z-docosahexaenoyl)-sn-glycero-3-phosphoethanolamine + L-serine = 1-octadecanoyl-2-(4Z,7Z,10Z,13Z,16Z,19Z-docosahexaenoyl)-sn-glycero-3-phosphoserine + ethanolamine [RHEA:41492]
Member: L-serine-phosphatidylethanolamine phosphatidyltransferase (EC 2.7.8.29). Genes: Ptdss1_0 (ONYCOR_R06372, A0A7K5ZDZ0)
  a 1,2-diacyl-sn-glycero-3-phosphoethanolamine + L-serine = a 1,2-diacyl-sn-glycero-3-phospho-L-serine + ethanolamine [RHEA:27606]
  a 1,2-diacyl-sn-glycero-3-phosphocholine + L-serine = a 1,2-diacyl-sn-glycero-3-phospho-L-serine + choline [RHEA:45088]
